Organism: Phocaeicola coprocola. Proteins placed by automatic annotation (unreviewed entries).

Sub-pathway: protein N(6)-(lipoyl)lysine from octanoyl-[acyl-carrier-protein]
Step 1 of 2: lipoyl(octanoyl) transferase (EC 2.3.1.181). Genes: lipB (DWY20_09700, A0A412GJ67)
  octanoyl-[ACP] + L-lysyl-[protein] = N(6)-octanoyl-L-lysyl-[protein] + holo-[ACP] + H(+) [RHEA:17665]
Step 2 of 2: lipoyl synthase (EC 2.8.1.8). Genes: lipA (DWY20_05200, A0A412GTI0)
  [[Fe-S] cluster scaffold protein carrying a second [4Fe-4S](2+) cluster] + N(6)-octanoyl-L-lysyl-[protein] + 2 oxidized [2Fe-2S]-[ferredoxin] + 2 S-adenosyl-L-methionine + 4 H(+) = [[Fe-S] cluster scaffold protein] + N(6)-[(R)-dihydrolipoyl]-L-lysyl-[protein] + 4 Fe(3+) + 2 hydrogen sulfide + 2 5'-deoxyadenosine + 2 L-methionine + 2 reduced [2Fe-2S]-[ferredoxin] [RHEA:16585]

Pathway: protein lipoylation via endogenous pathway (protein modification) in Phocaeicola coprocola.
